# Spliceosome - Oxyura jamaicensis (ruddy duck)
KEGG pathway oja03040
Organism: Oxyura jamaicensis (ruddy duck) (Eukaryotes > Animals > Birds > Anseriformes)
The steps and any description are KEGG's general ones. This genome's genes are matched to them by orthology.
Only part of this genome's gene assignments is listed here.
Class: Genetic Information Processing > Transcription

## Genes
  HSPA8 (118177919): heat shock 70kDa protein 1/6/8 [K03283]
  SNW1 (118167899): SNW domain-containing protein 1 [K06063]
  PPIE (118177782): peptidyl-prolyl isomerase E (cyclophilin E) [K09564; EC 5.2.1.8]
  PPIH (118177226): peptidyl-prolyl isomerase H (cyclophilin H) [K09567; EC 5.2.1.8]
  PRPF19 (118167340): pre-mRNA-processing factor 19 [K10599; EC 2.3.2.27]
  SNRPB (118176963): small nuclear ribonucleoprotein B and B' [K11086]
  SNRPD1 (118161583): small nuclear ribonucleoprotein D1 [K11087]
  SNRPD3 (118175145): small nuclear ribonucleoprotein D3 [K11088]
  SNRPA1 (118172352): U2 small nuclear ribonucleoprotein A' [K11092]
  SNRPB2 (118163532): U2 small nuclear ribonucleoprotein B'' [K11094]
  SNRPE (118178474): small nuclear ribonucleoprotein E [K11097]
  SNRPF (118174241): small nuclear ribonucleoprotein F [K11098]
  LSM3 (118173315): U6 snRNA-associated Sm-like protein LSm3 [K12622]
  LSM4 (118159889): U6 snRNA-associated Sm-like protein LSm4 [K12623]
  LSM5 (118162895): U6 snRNA-associated Sm-like protein LSm5 [K12624]
  LSM6 (118165622): U6 snRNA-associated Sm-like protein LSm6 [K12625]
  PRPF4 (118175579): U4/U6 small nuclear ribonucleoprotein PRP4 [K12662]
  PPIL1 (118178649): peptidyl-prolyl cis-trans isomerase-like 1 [K12733; EC 5.2.1.8]
  HNRNPA3 (118170111): heterogeneous nuclear ribonucleoprotein A1/A3 [K12741]
  DDX46 (118173841): ATP-dependent RNA helicase DDX46/PRP5 [K12811; EC 5.6.2.7]
  DHX38 (118172606): pre-mRNA-splicing factor ATP-dependent RNA helicase DHX38/PRP16 [K12815; EC 5.6.2.6]
  DHX8 (118178922): ATP-dependent RNA helicase DHX8/PRP22 [K12818; EC 5.6.2.6]
  DHX15 (118166118): pre-mRNA-splicing factor ATP-dependent RNA helicase DHX15/PRP43 [K12820; EC 5.6.2.6]
  PRPF40A (118169959): pre-mRNA-processing factor 40 [K12821]
  TCERG1 (118174019): transcription elongation regulator 1 [K12824]
  SF3A1 (118174816): splicing factor 3A subunit 1 [K12825]
  SF3A2 (118179076): splicing factor 3A subunit 2 [K12826]
  SF3A3 (118177758): splicing factor 3A subunit 3 [K12827]
  SF3B1 (118170181): splicing factor 3B subunit 1 [K12828]
  SF3B3 (118172907): splicing factor 3B subunit 3 [K12830]
  SF3B4 (118178205): splicing factor 3B subunit 4 [K12831]
  SF3B5 (118164873): splicing factor 3B subunit 5 [K12832]
  SF3B6 (118164567): pre-mRNA branch site protein p14 [K12833]
  DDX42 (118178832): ATP-dependent RNA helicase DDX42 [K12835; EC 5.6.2.7]
  SMNDC1 (118169179): survival of motor neuron-related-splicing factor 30 [K12839]
  RBM17 (118174806): splicing factor 45 [K12840]
  CHERP (118179017): calcium homeostasis endoplasmic reticulum protein [K12841]
  U2SURP (118171176): U2-associated protein SR140 [K12842]
  PRPF3 (118178241): U4/U6 small nuclear ribonucleoprotein PRP3 [K12843]
  118156905: NHP2-like protein 1 [K12845]
  SNRNP27 (118158234): U4/U6.U5 tri-snRNP-associated protein 3 [K12846]
  PRPF38A (118170559): pre-mRNA-splicing factor 38A [K12849]
  PRPF38B (118170560): pre-mRNA-splicing factor 38B [K12850]
  EFTUD2 (118178762): 116 kDa U5 small nuclear ribonucleoprotein component [K12852]
  SNRNP200 (118177479): pre-mRNA-splicing helicase BRR2 [K12854; EC 5.6.2.6]
  PRPF6 (118176546): pre-mRNA-processing factor 6 [K12855]
  PRPF8 (118176128): pre-mRNA-processing factor 8 [K12856]
  CDC5L (118164349): pre-mRNA-splicing factor CDC5/CEF1 [K12860]
  BCAS2 (118178617): pre-mRNA-splicing factor SPF27 [K12861]
  PLRG1 (118166285): pleiotropic regulator 1 [K12862]
  CWC15 (118168267): protein CWC15 [K12863]
  CTNNBL1 (118176671): beta-catenin-like protein 1 [K12864]
  ISY1 (118173251): pre-mRNA-splicing factor ISY1 [K12870]
  RBM22 (118173873): pre-mRNA-splicing factor RBM22/SLT11 [K12872]
  BUD31 (118174149): bud site selection protein 31 [K12873]
  AQR (118167435): intron-binding protein aquarius [K12874]
  MAGOH (118170453): protein mago nashi [K12877]
  THOC1 (118161897): THO complex subunit 1 [K12878]
  THOC2 (118165625): THO complex subunit 2 [K12879]
  THOC3 (118173702): THO complex subunit 3 [K12880]
  ALYREF (118158061): THO complex subunit 4 [K12881]
  NCBP1 (118156674): nuclear cap-binding protein subunit 1 [K12882]
  118166168: nuclear cap-binding protein subunit 2 [K12883]
  NCBP2 (118171427): nuclear cap-binding protein subunit 2 [K12883]
  RBMX (118166821): heterogeneous nuclear ribonucleoprotein G [K12885]
  SRSF2 (118175754): serine/arginine-rich splicing factor 2/8 [K12891]
  SRSF3 (118178383): serine/arginine-rich splicing factor 3 [K12892]
  118167675: serine/arginine-rich splicing factor 4/5/6 [K12893]
  SRSF5 (118168492): serine/arginine-rich splicing factor 4/5/6 [K12893]
  SRSF6 (118176730): serine/arginine-rich splicing factor 4/5/6 [K12893]
  SRSF4 (118177682): serine/arginine-rich splicing factor 4/5/6 [K12893]
  TRA2A (118163242): transformer-2 protein [K12897]
  TRA2B (118171279): transformer-2 protein [K12897]
  EIF4A3 (118165050): ATP-dependent RNA helicase [K13025; EC 5.6.2.7]
  THOC5 (118175055): THO complex subunit 5 [K13174]
  THOC7 (118173087): THO complex subunit 7 [K13176]
  CASC3 (118178787): protein CASC3 [K14323]
